Amino acid metabolism > biosynthesis > aspartate family > aspartate-derived amino acids > bifunctional homoserine dehydrogenase and aspartate kinase
Micromonas commoda, MapMan bin assignment (PLAZA 5.0)

Identifier: 4.1.2.2.4
Parent bin: Amino acid metabolism > biosynthesis > aspartate family > aspartate-derived amino acids

Genes assigned to this bin (2):
- MCO10G303
- MCO04G115
